Organism: Halanaerobium hydrogeniformans. Proteins placed by automatic annotation (unreviewed entries).

Sub-pathway: D-fructose 6-phosphate from N-acetylneuraminate
Step 5 of 5: glucosamine-6-phosphate deaminase (EC 3.5.99.6). Genes: nagB (Halsa_0151, E4RNV1)
  alpha-D-glucosamine 6-phosphate + H2O = beta-D-fructose 6-phosphate + NH4(+) [RHEA:12172]

Pathway: N-acetylneuraminate degradation (amino-sugar metabolism) in Halanaerobium hydrogeniformans.
